Lipoprotein biosynthesis (signal peptide cleavage) in Niallia nealsonii

Class: Protein modification. Proteins placed by automatic annotation (unreviewed entries).

Other members. Genes: lspA (CWS01_02960, A0A2N0Z6V8)
